# Cyanoamino acid metabolism - Chryseobacterium bernardetii
KEGG pathway cben00460
Organism: Chryseobacterium bernardetii (Prokaryotes > Bacteria > Bacteroidota > Chryseobacterium)
The steps and any description are KEGG's general ones. This genome's genes are matched to them by orthology.
Class: Metabolism > Metabolism of other amino acids

## Reactions
  L-Asparagine => L-Aspartate. L-Asparagine + H2O <=> L-Aspartate + Ammonia (R00485, EC 3.5.1.1). Catalysed by L-asparaginase: EG339_10170; L-asparaginase / beta-aspartyl-peptidase: EG339_19335.
  3-Cyano-L-alanine => gamma-Glutamyl-beta-cyanoalanine. 3-Cyano-L-alanine + L-Glutamate <=> gamma-Glutamyl-beta-cyanoalanine + H2O (R03970, EC 2.3.2.2). Catalysed by gamma-glutamyltranspeptidase / glutathione hydrolase: ggt (EG339_14280).
  3-Aminopropiononitrile => gamma-Glutamyl-beta-aminopropiononitrile. 3-Aminopropiononitrile + L-Glutamate <=> gamma-Glutamyl-beta-aminopropiononitrile + H2O (R03971, EC 2.3.2.2). Catalysed by gamma-glutamyltranspeptidase / glutathione hydrolase: ggt.
  Dhurrin => (S)-4-Hydroxymandelonitrile. Dhurrin + H2O <=> (S)-4-Hydroxymandelonitrile + beta-D-Glucose (R10035, EC 3.2.1.21). Catalysed by beta-glucosidase: EG339_15215, bglX (EG339_16560), bglX (EG339_20600), EG339_22200.
  Glycine <=> L-Serine. 5,10-Methylenetetrahydrofolate + Glycine + H2O <=> Tetrahydrofolate + L-Serine (R00945, EC 2.1.2.1). Catalysed by glycine hydroxymethyltransferase: EG339_00030.
  Prunasin => Mandelonitrile. Prunasin + H2O <=> Mandelonitrile + D-Glucose (R02558, EC 3.2.1.21). Catalysed by beta-glucosidase: EG339_15215, bglX, EG339_22200.
  Amygdalin => Prunasin. Prunasin + D-Glucose <=> Amygdalin + H2O (R02985, EC 3.2.1.21). Catalysed by beta-glucosidase: EG339_15215, bglX, EG339_22200.
  Lotaustralin => (2R)-2-Hydroxy-2-methylbutanenitrile. Lotaustralin + H2O <=> (2R)-2-Hydroxy-2-methylbutanenitrile + beta-D-Glucose (R10039, EC 3.2.1.21). Catalysed by beta-glucosidase: EG339_15215, bglX, EG339_22200.
  Linamarin => Acetone cyanohydrin. Linamarin + H2O <=> Acetone cyanohydrin + beta-D-Glucose (R10040, EC 3.2.1.21). Catalysed by beta-glucosidase: EG339_15215, bglX, EG339_22200.
